Pathway: Ribosome biogenesis in eukaryotes - Streptomyces stoeckheimensis
KEGG pathway ssto03008
Organism: Streptomyces stoeckheimensis (Prokaryotes > Bacteria > Actinomycetota > Streptomyces)
Derived from the reference map by orthology, which does not show that the pathway is active here.
Only part of this genome's gene assignments is listed here.
Class: Genetic Information Processing > Translation

Genes
* rnc (ACE1OC_12245): ribonuclease III [K03685; EC 3.1.26.3]
* orn (ACE1OC_26210): oligoribonuclease [K13288; EC 3.1.-.-]
